Limonene and pinene degradation in Pseudomonas syringae pv. phaseolicola (strain 1448A / Race 6)
Subsystem of Path2Models BMID000000141850, a genome-scale metabolic model of Pseudomonas syringae pv. phaseolicola (strain 1448A / Race 6). It holds 9 reactions and 14 genes.
The model assigns no subsystems; reactions are grouped by the KEGG pathway of their KEGG reaction, so a group may be only a fragment of its pathway. Arrows are two-way because the pipeline did not curate directions.

reaction | equation | compartment | EC | gene rule | PMID
alpha-Pinene dehydrogenase | H2O + Myrtenol + an oxidized electron acceptor <=> AH2 + dioxygen + alpha-pinene | intracellular | 1.14.-.- | PSPPH_2917 | -
alpha-Pinene monooxygenase | H2O + pinocarveol <=> 2 H(+) + dioxygen + alpha-pinene + 2 e(-) | intracellular | 1.14.-.- | PSPPH_2917 | -
alpha-Pinene monooxygenase | H2O + alpha-pinene oxide + NAD(+) <=> H(+) + NADH(2-) + dioxygen + alpha-pinene | intracellular | 1.14.13.- | PSPPH_2166 | -
Aldehyde:NAD+ oxidoreductase | H2O + perillyl aldehyde + NAD(+) <=> 2 H(+) + NADH(2-) + perillate | intracellular | 1.2.1.3 | PSPPH_3324 or PSPPH_3456 or PSPPH_3466 or PSPPH_4666 | -
trans-2-Methyl-5-isopropylhexa-2,5-dienoyl-CoA hydro-lyase | 3-Hydroxy-2,6-dimethyl-5-methylene-heptanoyl-CoA <=> trans-2-Methyl-5-isopropylhexa-2,5-dienoyl-CoA + H2O | intracellular | 4.2.1.17 | PSPPH_1834 or PSPPH_2210 or PSPPH_2608 or PSPPH_3210 | -
cis-2-Methyl-5-isopropylhexa-2,5-dienoyl-CoA hydro-lyase | 3-Hydroxy-2,6-dimethyl-5-methylene-heptanoyl-CoA <=> cis-2-Methyl-5-isopropylhexa-2,5-dienoyl-CoA + H2O | intracellular | 4.2.1.17 | PSPPH_1834 or PSPPH_2210 or PSPPH_2608 or PSPPH_3210 | -
2,6-Dimethyl-5-methylene-3-oxo-heptanoyl-CoA C-acetyltransferase | CoA + 2,6-Dimethyl-5-methylene-3-oxo-heptanoyl-CoA <=> propionyl-CoA(4-) + 3-Isopropylbut-3-enoyl-CoA | intracellular | 2.3.1.- | PSPPH_4477 | -
3-Isopropylbut-3-enoyl-CoA thioesterase | H2O + 3-Isopropylbut-3-enoyl-CoA <=> 2 H(+) + CoA + 3-Isopropylbut-3-enoic acid | intracellular | 3.1.2.- | PSPPH_0452 or PSPPH_5151 | -
2-hydroxy-4-isopropenylcyclohexane-1-carboxyl-CoA hydro-lyase | H2O + Perillyl-CoA <=> 2-Hydroxy-4-isopropenylcyclohexane-1-carboxyl-CoA | intracellular | 4.2.1.- | PSPPH_3420 | -